Purine biosynthesis in Elusimicrobium minutum Pei191

Genome GCF_000020145.1 (Other_Bacteria); 14 of 20 orthologous groups present.

- PurF, Glutamine phosphoribosylpyrophosphate amidotransferase (COG0034; EC 2.4.2.14): EMIN_RS02690 (WP_012414688.1, 458 aa), EMIN_RS05295 (WP_012415203.1, 456 aa)
  5-phospho-beta-D-ribosylamine + L-glutamate + diphosphate = 5-phospho-alpha-D-ribose 1-diphosphate + L-glutamine + H2O
- PurD, Phosphoribosylamine-glycine ligase (COG0151; EC 6.3.4.13): EMIN_RS02695 (WP_012414689.1, 415 aa)
  5-phospho-beta-D-ribosylamine + glycine + ATP = N(1)-(5-phospho-beta-D-ribosyl)glycinamide + ADP + phosphate + H(+)
- PurN, Folate-dependent phosphoribosylglycinamide formyltransferase (COG0299; EC 2.1.2.2): EMIN_RS02710 (WP_012414692.1, 187 aa)
  N(1)-(5-phospho-beta-D-ribosyl)glycinamide + (6R)-10-formyltetrahydrofolate = N(2)-formyl-N(1)-(5-phospho-beta-D-ribosyl)glycinamide + (6S)-5,6,7,8-tetrahydrofolate + H(+)
- PurL1, Phosphoribosylformylglycinamidine (FGAM) synthase, synthetase domain (COG0046; EC 6.3.5.3): EMIN_RS02675 (WP_052545813.1, 798 aa)
  N(2)-formyl-N(1)-(5-phospho-beta-D-ribosyl)glycinamide + L-glutamine + ATP + H2O = 2-formamido-N(1)-(5-O-phospho-beta-D-ribosyl)acetamidine + L-glutamate + ADP + phosphate + H(+)
- PurL2, Phosphoribosylformylglycinamidine (FGAM) synthase, glutamine amidotransferase domain (COG0047; EC 6.3.5.3): EMIN_RS02685 (WP_012414687.1, 248 aa)
  N(2)-formyl-N(1)-(5-phospho-beta-D-ribosyl)glycinamide + L-glutamine + ATP + H2O = 2-formamido-N(1)-(5-O-phospho-beta-D-ribosyl)acetamidine + L-glutamate + ADP + phosphate + H(+)
- PurM, Phosphoribosylaminoimidazole (AIR) synthetase (COG0150; EC 6.3.3.1): EMIN_RS02705 (WP_012414691.1, 319 aa)
  2-formamido-N(1)-(5-O-phospho-beta-D-ribosyl)acetamidine + ATP = 5-amino-1-(5-phospho-beta-D-ribosyl)imidazole + ADP + phosphate + H(+)
- PurE, Phosphoribosylcarboxyaminoimidazole (NCAIR) mutase (COG0041; EC 5.4.99.18): EMIN_RS02700 (WP_012414690.1, 158 aa)
  5-carboxyamino-1-(5-phospho-D-ribosyl)imidazole + H(+) = 5-amino-1-(5-phospho-D-ribosyl)imidazole-4-carboxylate
- PurC, Phosphoribosylaminoimidazole-succinocarboxamide (SAICAR) synthase (COG0152; EC 6.3.2.6): EMIN_RS01125 (WP_012414397.1, 226 aa), EMIN_RS02670 (WP_012414685.1, 292 aa)
  5-amino-1-(5-phospho-D-ribosyl)imidazole-4-carboxylate + L-aspartate + ATP = (2S)-2-[5-amino-1-(5-phospho-beta-D-ribosyl)imidazole-4-carboxamido]succinate + ADP + phosphate + 2 H(+)
- PurB, Adenylosuccinate lyase (COG0015; EC 4.3.2.2): EMIN_RS06925 (WP_012415525.1, 463 aa)
  (1) N(6)-(1,2-dicarboxyethyl)-AMP = fumarate + AMP. (2) (2S)-2-[5-amino-1-(5-phospho-beta-D-ribosyl)imidazole-4-carboxamido]succinate = 5-amino-1-(5-phospho-beta-D-ribosyl)imidazole-4-carboxamide + fumarate
- PurH, Phosphoribosylaminoimidazolecarboxamide formyltransferase (AICAR transformylase) (COG0138; EC 2.1.2.3): EMIN_RS02715 (WP_012414693.1, 517 aa)
  (6R)-10-formyltetrahydrofolate + 5-amino-1-(5-phospho-beta-D-ribosyl)imidazole-4-carboxamide = 5-formamido-1-(5-phospho-D-ribosyl)imidazole-4-carboxamide + (6S)-5,6,7,8-tetrahydrofolate
- PurA, Adenylosuccinate synthase (COG0104; EC 6.3.4.4): EMIN_RS06920 (WP_012415524.1, 338 aa)
  IMP + L-aspartate + GTP = N(6)-(1,2-dicarboxyethyl)-AMP + GDP + phosphate + 2 H(+)
- GuaB, IMP dehydrogenase/GMP reductase (COG0516; EC 1.1.1.205): EMIN_RS01460 (WP_012414464.1, 486 aa), EMIN_RS05265 (WP_012415197.1, 367 aa)
  IMP + NAD(+) + H2O = XMP + NADH + H(+)
- GuaA1, GMP synthase, glutamine amidotransferase domain (COG0518; EC 6.3.5.2): EMIN_RS03970 (WP_012414939.1, 510 aa)
  XMP + L-glutamine + ATP + H2O = GMP + L-glutamate + AMP + diphosphate + 2 H(+)
- GuaA2, GMP synthase, PP-ATPase domain/subunit (COG0519; EC 6.3.5.2): EMIN_RS03970 (WP_012414939.1, 510 aa)
  XMP + L-glutamine + ATP + H2O = GMP + L-glutamate + AMP + diphosphate + 2 H(+)
Not found in this genome: PurT (COG0027), PurU (COG0788), PurS (COG1828), PurK (COG0026), PurP (COG1759), PurO (COG3363)
